A KEGG organism pathway
Organism: Thermoplasma acidophilum (Prokaryotes > Archaea > Thermoplasmatota > Thermoplasma)
The steps and any description are KEGG's general ones. This genome's genes are matched to them by orthology.

## Genes
- Ta0191: probable glucose 1-dehydrogenase [K04708; EC 1.1.1.102]
- Ta0242: probable histidine ammonia-lyase [K01745; EC 4.3.1.3]

This pathway is Cornified envelope formation - Thermoplasma acidophilum.
KEGG pathway tac04382
Class: Organismal Systems > Development and regeneration
